Organism: Martinezella jaguaris. Proteins placed by automatic annotation (unreviewed entries).

Sub-pathway: D-glyceraldehyde 3-phosphate and glycerone phosphate from D-glucose
Step 2 of 4: glucose-6-phosphate isomerase (EC 5.3.1.9). Genes: pgi (CCGE525_03495, A0A387FQB8)
  alpha-D-glucose 6-phosphate = beta-D-fructose 6-phosphate [RHEA:11816]
Step 3 of 4: diphosphate--fructose-6-phosphate 1-phosphotransferase (EC 2.7.1.90). Genes: pfp (CCGE525_12970, A0A387FL46)
  beta-D-fructose 6-phosphate + diphosphate = beta-D-fructose 1,6-bisphosphate + phosphate + H(+) [RHEA:13613]
Step 4 of 4: fructose-bisphosphate aldolase (EC 4.1.2.13). Genes: CCGE525_17115 (A0A387FP85)
  beta-D-fructose 1,6-bisphosphate = D-glyceraldehyde 3-phosphate + dihydroxyacetone phosphate [RHEA:14729]

Sub-pathway: D-glyceraldehyde 3-phosphate from glycerone phosphate
Step 1 of 1: triose-phosphate isomerase (EC 5.3.1.1). Genes: tpiA (CCGE525_10665, A0A387FK26), tpiA (CCGE525_27225, A0A387FT84), CCGE525_32080 (A0A387FW04)
  D-glyceraldehyde 3-phosphate = dihydroxyacetone phosphate [RHEA:18585]

Sub-pathway: pyruvate from D-glyceraldehyde 3-phosphate
Step 2 of 5: phosphoglycerate kinase (EC 2.7.2.3). Genes: pgk (CCGE525_17110, A0A387FNG8)
  (2R)-3-phosphoglycerate + ATP = (2R)-3-phospho-glyceroyl phosphate + ADP [RHEA:14801]
Step 3 of 5: phosphoglycerate mutase (2,3-diphosphoglycerate-dependent) (EC 5.4.2.11); phosphoglycerate mutase (2,3-diphosphoglycerate-independent) (EC 5.4.2.12). Genes: gpmA (CCGE525_01325, A0A387FJH0)
  (2R)-2-phosphoglycerate = (2R)-3-phosphoglycerate [RHEA:15901]
Step 4 of 5: phosphopyruvate hydratase (EC 4.2.1.11). Genes: eno (CCGE525_09865, A0A387FVV5)
  (2R)-2-phosphoglycerate = phosphoenolpyruvate + H2O [RHEA:10164]
Step 5 of 5: pyruvate kinase (EC 2.7.1.40). Genes: pyk (CCGE525_17390, A0A387FW52)
  pyruvate + ATP = phosphoenolpyruvate + ADP + H(+) [RHEA:18157]

Not placed at a step:
Other members. Genes: CCGE525_31880 (A0A387G1L9)

Pathway: glycolysis (carbohydrate degradation) in Martinezella jaguaris.
